Pathway: Pentose and glucuronate interconversions - Bifidobacterium thermophilum
KEGG pathway btp00040
Organism: Bifidobacterium thermophilum (Prokaryotes > Bacteria > Actinomycetota > Bifidobacterium)
Genes are placed on KEGG's reference pathway by orthology. The organism may not use every step.
Class: Metabolism > Carbohydrate metabolism

## Reactions
D-Glucose 1-phosphate => UDP-glucose. UTP + D-Glucose 1-phosphate <=> Diphosphate + UDP-glucose (R00289, EC 2.7.7.9). Catalysed by UTP--glucose-1-phosphate uridylyltransferase: D805_1040.
D-Ribulose 5-phosphate <=> D-Xylulose 5-phosphate (R01529, EC 5.1.3.1). Catalysed by ribulose-phosphate 3-epimerase: D805_1024.
